Organism: Setaria viridis
Source: MapMan bin assignment (PLAZA 5.0)

Co-repressor (3):
LOC117839226, LOC117857805, LOC117860442

Co-repressor (2):
LOC117851334 LOC117855246

Co-repressor (4):
- LOC117835139 (ninja-family protein 1)
- LOC117837108 (ninja-family protein 6)
- LOC117843418 (ninja-family protein 3)
- LOC117848776 (ninja-family protein 8)

Repressor (7):
- LOC117850246 (protein SPEAR3)
- LOC117851009 (uncharacterized LOC117851009)
- LOC117855658 (protein SPEAR1)
- LOC117855798 (uncharacterized LOC117855798)
- LOC117858545 (uncharacterized LOC117858545)
- Sevir.5G007800
- Sevir.9G389700

Repressor (2):
- LOC117852426 (NF-X1-type zinc finger protein NFXL1)
- LOC117859045 (NF-X1-type zinc finger protein NFXL2)

LEUNIG-SEUSS repressor complex (11):
LOC117841526 LOC117844608 LOC117857261 LOC117857001 LOC117837267 LOC117856999 LOC117864024 LOC117853018 LOC117833418 LOC117852273 LOC117856763

MapMan bin: RNA biosynthesis > transcriptional regulation > transcriptional repression
Identifier: 15.5.51
Parent bin: RNA biosynthesis > transcriptional regulation
Child terms with annotated genes: RNA biosynthesis > transcriptional regulation > transcriptional repression > transcriptional co-repressor (TPL/TPR) (3); RNA biosynthesis > transcriptional regulation > transcriptional repression > transcriptional co-repressor (ECAP) (2); RNA biosynthesis > transcriptional regulation > transcriptional repression > transcriptional co-repressor (AFP/NINJA) (4); RNA biosynthesis > transcriptional regulation > transcriptional repression > transcriptional repressor (TIE/SPL) (7); RNA biosynthesis > transcriptional regulation > transcriptional repression > transcriptional repressor (NF-X1) (2); RNA biosynthesis > transcriptional regulation > transcriptional repression > LEUNIG-SEUSS repressor complex (11)
